Acarbose and validamycin biosynthesis - Poseidonibacter parvus
KEGG pathway alp00525
Organism: Poseidonibacter parvus (Prokaryotes > Bacteria > Campylobacterota > Poseidonibacter)
Genes are placed on KEGG's reference pathway by orthology. The organism may not use every step.
Class: Metabolism > Biosynthesis of other secondary metabolites

[Reactions]
* D-Glucose 1-phosphate => dTDP-glucose. dTTP + D-Glucose 1-phosphate <=> Diphosphate + dTDP-glucose (R02328, EC 2.7.7.24). Catalysed by glucose-1-phosphate thymidylyltransferase: LPB137_09885, LPB137_11860, LPB137_10355.
* dTDP-glucose => dTDP-4-oxo-6-deoxy-D-glucose. dTDP-glucose <=> dTDP-4-oxo-6-deoxy-D-glucose + H2O (R06513, EC 4.2.1.46). Catalysed by dTDP-glucose 4,6-dehydratase: LPB137_09880, LPB137_11840, LPB137_10370.
